Organism: Glaciihabitans tibetensis. Proteins placed by automatic annotation (unreviewed entries).

Sub-pathway: (S)-tetrahydrodipicolinate from L-aspartate
Step 1 of 4: aspartate kinase (EC 2.7.2.4). Genes: B0I08_10963 (A0A2T0V6U9)
  L-aspartate + ATP = 4-phospho-L-aspartate + ADP [RHEA:23776]
Step 2 of 4: aspartate-semialdehyde dehydrogenase (EC 1.2.1.11). Genes: asd (B0I08_10962, A0A2T0V6Z1)
  L-aspartate 4-semialdehyde + phosphate + NADP(+) = 4-phospho-L-aspartate + NADPH + H(+) [RHEA:24284]
Step 3 of 4: 4-hydroxy-tetrahydrodipicolinate synthase (EC 4.3.3.7). Genes: dapA (B0I08_102386, A0A2T0VHM0)
  L-aspartate 4-semialdehyde + pyruvate = (2S,4S)-4-hydroxy-2,3,4,5-tetrahydrodipicolinate + H2O + H(+) [RHEA:34171]
Step 4 of 4: 4-hydroxy-tetrahydrodipicolinate reductase (EC 1.17.1.8). Genes: dapB (B0I08_102381, A0A2T0VHK6)
  (S)-2,3,4,5-tetrahydrodipicolinate + NAD(+) + H2O = (2S,4S)-4-hydroxy-2,3,4,5-tetrahydrodipicolinate + NADH + H(+) [RHEA:35323]
  (S)-2,3,4,5-tetrahydrodipicolinate + NADP(+) + H2O = (2S,4S)-4-hydroxy-2,3,4,5-tetrahydrodipicolinate + NADPH + H(+) [RHEA:35331]

Sub-pathway: LL-2,6-diaminopimelate from (S)-tetrahydrodipicolinate (succinylase route)
Step 1 of 3: 2,3,4,5-tetrahydropyridine-2,6-dicarboxylate N-succinyltransferase (EC 2.3.1.117). Genes: dapD (B0I08_10295, A0A2T0VGT3)
  (S)-2,3,4,5-tetrahydrodipicolinate + succinyl-CoA + H2O = (S)-2-succinylamino-6-oxoheptanedioate + CoA [RHEA:17325]

Sub-pathway: DL-2,6-diaminopimelate from LL-2,6-diaminopimelate
Step 1 of 1: diaminopimelate epimerase (EC 5.1.1.7). Genes: dapF (B0I08_102400, A0A2T0VI45)
  (2S,6S)-2,6-diaminopimelate = meso-2,6-diaminopimelate [RHEA:15393]

Sub-pathway: L-lysine from DL-2,6-diaminopimelate
Step 1 of 1: diaminopimelate decarboxylase (EC 4.1.1.20). Genes: lysA (B0I08_102266, A0A2T0VHA5)
  meso-2,6-diaminopimelate + H(+) = L-lysine + CO2 [RHEA:15101]

Pathway: L-lysine biosynthesis via DAP pathway (amino-acid biosynthesis) in Glaciihabitans tibetensis.
